Base excision repair - Moniliophthora roreri
KEGG pathway mrr03410
Organism: Moniliophthora roreri (Eukaryotes > Fungi > Basidiomycetes > Agaricomycetes)
The steps and any description are KEGG's general ones. This genome's genes are matched to them by orthology.
Class: Genetic Information Processing > Replication and repair

Base excision repair (BER) is the predominant DNA damage repair pathway for the processing of small base lesions, derived from oxidation and alkylation damages. BER is normally defined as DNA repair initiated by lesion-specific DNA glycosylases and completed by either of the two sub-pathways: short-patch BER where only one nucleotide is replaced and long-patch BER where 2-13 nucleotides are replaced. Each sub-pathway of BER relies on the formation of protein complexes that assemble at the site of the DNA lesion and facilitate repair in a coordinated fashion. This process of complex formation appears to provide an increase in specificity and efficiency to the BER pathway, thereby facilitating the maintenance of genome integrity by preventing the accumulation of highly toxic repair intermediates.

## Genes
Moror_7974: n-glycosylase dna lyase [K03660; EC 3.2.2.-, 4.2.99.18]
Moror_11017: dna-(apurinic or apyrimidinic site) lyase [K10773; EC 3.2.2.-, 4.2.99.18]
Moror_4619: uracil dna n-glycosylase [K03648; EC 3.2.2.27]
Moror_8258: uracil-dna glycosylase [K03648; EC 3.2.2.27]
Moror_7154: a g-specific adenine dna glycosylase [K03575; EC 3.2.2.31]
Moror_80: methyl- -binding domain-containing protein 4 [K10801; EC 3.2.2.-]
Moror_1803: hypothetical protein [K20813; EC 3.2.2.29]
Moror_7098: hypothetical protein [K20813; EC 3.2.2.29]
Moror_1046: exodeoxyribonuclease iii [K10771; EC 3.1.11.2]
Moror_16863: apurinic apyrimidinic endonuclease [K10771; EC 3.1.11.2]
Moror_6611: polynucleotide kinase 3 -phosphatase [K08073; EC 3.1.3.32, 2.7.1.78]
Moror_15435: endoplasmic reticulum ca-transporting p-type atpase [K10862; EC 3.1.4.-]
Moror_15436: tyrosyl-dna phosphodiesterase domain protein [K10862; EC 3.1.4.-]
Moror_13798: dna polymerase beta [K02330; EC 2.7.7.7, 4.2.99.-]
Moror_16092: dna polymerase lambda [K03512; EC 2.7.7.7, 4.2.99.-]
Moror_352: poly -ribose polymerase [K10798; EC 2.4.2.-]
Moror_13211: poly -ribose polymerase [K10798; EC 2.4.2.-]
Moror_8948: hypothetical protein [K10863; EC 3.6.1.70, 3.6.1.71, 3.6.1.72]
Moror_11857: dna polymerase gamma [K02332; EC 2.7.7.7]
Moror_17409: dna polymerase delta catalytic subunit [K02327; EC 2.7.7.7]
Moror_2311: DNA polymerase subunit delta-2 [K02328]
Moror_17237: dna polymerase subunit cdc27 [K03504]
Moror_1978: dna polymerase subunit delta-4 [K03505]
Moror_17756: dna polymerase catalytic subunit a [K02324; EC 2.7.7.7]
Moror_7410: epsilon dna polymerase [K02325; EC 2.7.7.7]
Moror_14498: cbf nf-y family transcription [K02326; EC 2.7.7.7]
Moror_2865: histone-like transcription [K03506; EC 2.7.7.7]
Moror_11480: proliferating cell nuclear antigen [K04802]
Moror_400: replication factor c subunit 4 [K10755]
Moror_8915: dna replication factor c subunit rfc2 [K10755]
Moror_3563: dna replication factor [K10756]
Moror_12917: dna replication factor c subunit [K10756]
Moror_17815: 5 flap endonuclease [K04799; EC 3.1.-.-]
Moror_1117: dna-repair protein rad2 [K04799; EC 3.1.-.-]
Moror_9699: dna ligase [K10747; EC 6.5.1.1, 6.5.1.6, 6.5.1.7]
Moror_12640: formamidopyrimidine-dna glycosylase [K10563; EC 3.2.2.23, 4.2.99.18]
Moror_11408: dna-3-methyladenine glycosidase [K01247; EC 3.2.2.21]
